Polypeptide chain elongation in Arthrobacter alpinus

Class: Protein biosynthesis. Proteins placed by automatic annotation (unreviewed entries).

Other members. Genes: efp (AOC05_07535, A0A0M3UG65)
